# glysoja_024213 targets

Organism: Glycine soja
Source: PlantRegMap
Method: promoter scan with the factor's binding motif, no further support

Genes with the motif in their promoter (473):
glysoja_000026, glysoja_000030, glysoja_000316, glysoja_000352, glysoja_000361, glysoja_000391, glysoja_000465, glysoja_000530, glysoja_000703, glysoja_000737, glysoja_000816, glysoja_000852, glysoja_000919, glysoja_000923, glysoja_001038, glysoja_001196, glysoja_001322, glysoja_001495, glysoja_001818, glysoja_001982, glysoja_002142, glysoja_002165, glysoja_002207, glysoja_002279, glysoja_002290,
glysoja_002312, glysoja_002617, glysoja_003012, glysoja_003014, glysoja_003092, glysoja_003115, glysoja_003287, glysoja_003301, glysoja_003765, glysoja_003778, glysoja_004220, glysoja_004276, glysoja_004332, glysoja_004345, glysoja_004571, glysoja_004615, glysoja_004790, glysoja_004866, glysoja_005209, glysoja_005280, glysoja_005298, glysoja_005361, glysoja_005399, glysoja_005650, glysoja_005717,
glysoja_005745, glysoja_005836, glysoja_005864, glysoja_006411, glysoja_006424, glysoja_006483, glysoja_006502, glysoja_006692, glysoja_006716, glysoja_006725, glysoja_006833, glysoja_006851, glysoja_007037, glysoja_007042, glysoja_007154, glysoja_007226, glysoja_007371, glysoja_007550, glysoja_007587, glysoja_007757, glysoja_007758, glysoja_007795, glysoja_008040, glysoja_008071, glysoja_008283,
glysoja_008285, glysoja_008318, glysoja_008374, glysoja_008413, glysoja_008501, glysoja_008701, glysoja_008739, glysoja_008786, glysoja_008983, glysoja_009099, glysoja_009310, glysoja_009319, glysoja_009482, glysoja_009516, glysoja_009602, glysoja_009704, glysoja_009746, glysoja_009760, glysoja_009788, glysoja_009850, glysoja_009978, glysoja_010432, glysoja_010462, glysoja_010608, glysoja_010674,
glysoja_010686, glysoja_010708, glysoja_010904, glysoja_011012, glysoja_011091, glysoja_011124, glysoja_011167, glysoja_011370, glysoja_011373, glysoja_011482, glysoja_011623, glysoja_011639, glysoja_011721, glysoja_011739, glysoja_011781, glysoja_011880, glysoja_011990, glysoja_012006, glysoja_012015, glysoja_012026, glysoja_012291, glysoja_012524, glysoja_012670, glysoja_012709, glysoja_012748,
glysoja_012773, glysoja_012909, glysoja_013255, glysoja_013386, glysoja_013472, glysoja_013475, glysoja_013480, glysoja_013489, glysoja_013499, glysoja_013641, glysoja_013996, glysoja_014001, glysoja_014181, glysoja_014450, glysoja_014625, glysoja_014667, glysoja_014676, glysoja_014698, glysoja_014709, glysoja_014753, glysoja_014819, glysoja_014985, glysoja_015048, glysoja_015238, glysoja_015411,
glysoja_015439, glysoja_015490, glysoja_015632, glysoja_015664, glysoja_015715, glysoja_015738, glysoja_015894, glysoja_015991, glysoja_016195, glysoja_016379, glysoja_016467, glysoja_016526, glysoja_016795, glysoja_016811, glysoja_016971, glysoja_017039, glysoja_017087, glysoja_017235, glysoja_017250, glysoja_017341, glysoja_017514, glysoja_017616, glysoja_017722, glysoja_017746, glysoja_017831,
glysoja_017914, glysoja_017953, glysoja_017991, glysoja_018036, glysoja_018037, glysoja_018062, glysoja_018103, glysoja_018267, glysoja_018291, glysoja_018331, glysoja_018449, glysoja_018487, glysoja_018545, glysoja_018602, glysoja_018762, glysoja_018986, glysoja_019163, glysoja_019217, glysoja_019321, glysoja_019430, glysoja_019474, glysoja_019488, glysoja_019534, glysoja_019578, glysoja_019631,
glysoja_019693, glysoja_019762, glysoja_019876, glysoja_019943, glysoja_020112, glysoja_020225, glysoja_020283, glysoja_020338, glysoja_020414, glysoja_020422, glysoja_020576, glysoja_020705, glysoja_020718, glysoja_020792, glysoja_021026, glysoja_021142, glysoja_021360, glysoja_021381, glysoja_022042, glysoja_022237, glysoja_022445, glysoja_022467, glysoja_022687, glysoja_022862, glysoja_023049,
glysoja_023056, glysoja_023139, glysoja_023207, glysoja_023266, glysoja_023309, glysoja_023326, glysoja_023366, glysoja_023443, glysoja_023475, glysoja_023864, glysoja_023924, glysoja_023937, glysoja_024216, glysoja_024295, glysoja_024485, glysoja_024513, glysoja_024622, glysoja_024937, glysoja_024940, glysoja_025009, glysoja_025066, glysoja_025088, glysoja_025089, glysoja_025108, glysoja_025185,
glysoja_025290, glysoja_025326, glysoja_025473, glysoja_025542, glysoja_025608, glysoja_025816, glysoja_025846, glysoja_025856, glysoja_025877, glysoja_026102, glysoja_026170, glysoja_026213, glysoja_026417, glysoja_026539, glysoja_026604, glysoja_026646, glysoja_026659, glysoja_026905, glysoja_026911, glysoja_027006, glysoja_027329, glysoja_027349, glysoja_027463, glysoja_027510, glysoja_027511,
glysoja_027539, glysoja_027560, glysoja_027717, glysoja_027745, glysoja_027766, glysoja_028337, glysoja_028419, glysoja_028665, glysoja_028861, glysoja_028862, glysoja_028916, glysoja_028940, glysoja_029039, glysoja_029326, glysoja_029567, glysoja_029573, glysoja_029630, glysoja_029855, glysoja_029859, glysoja_029915, glysoja_029919, glysoja_030144, glysoja_030183, glysoja_030276, glysoja_030363,
glysoja_030392, glysoja_030458, glysoja_030532, glysoja_030539, glysoja_030561, glysoja_030777, glysoja_030826, glysoja_030865, glysoja_030869, glysoja_030945, glysoja_031008, glysoja_031009, glysoja_031058, glysoja_031273, glysoja_031360, glysoja_031491, glysoja_031573, glysoja_031627, glysoja_031775, glysoja_031843, glysoja_031918, glysoja_032056, glysoja_032207, glysoja_032232, glysoja_032267,
glysoja_032280, glysoja_032312, glysoja_033039, glysoja_033111, glysoja_033115, glysoja_033260, glysoja_033261, glysoja_033568, glysoja_033843, glysoja_033982, glysoja_034016, glysoja_034063, glysoja_034181, glysoja_034205, glysoja_034231, glysoja_034281, glysoja_034414, glysoja_034637, glysoja_034995, glysoja_035253, glysoja_035394, glysoja_035438, glysoja_035800, glysoja_036022, glysoja_036061,
glysoja_036441, glysoja_036454, glysoja_036627, glysoja_036773, glysoja_036851, glysoja_036878, glysoja_036975, glysoja_036976, glysoja_036981, glysoja_037140, glysoja_037305, glysoja_038162, glysoja_038251, glysoja_038338, glysoja_038423, glysoja_038434, glysoja_038526, glysoja_038553, glysoja_038564, glysoja_038678, glysoja_038682, glysoja_038856, glysoja_038960, glysoja_039147, glysoja_039158,
glysoja_039297, glysoja_039467, glysoja_039604, glysoja_039637, glysoja_039742, glysoja_040152, glysoja_040181, glysoja_040362, glysoja_040596, glysoja_040679, glysoja_040782, glysoja_040815, glysoja_040943, glysoja_041101, glysoja_041198, glysoja_041226, glysoja_041342, glysoja_041390, glysoja_041452, glysoja_041468, glysoja_041509, glysoja_041550, glysoja_041604, glysoja_041654, glysoja_041729,
glysoja_042015, glysoja_042153, glysoja_042164, glysoja_042211, glysoja_042516, glysoja_042584, glysoja_042726, glysoja_042824, glysoja_043031, glysoja_043174, glysoja_043496, glysoja_043517, glysoja_043526, glysoja_043547, glysoja_043574, glysoja_043585, glysoja_044098, glysoja_044276, glysoja_044417, glysoja_044446, glysoja_044560, glysoja_044707, glysoja_044726, glysoja_044737, glysoja_044799,
glysoja_044832, glysoja_044957, glysoja_045098, glysoja_045128, glysoja_045173, glysoja_045487, glysoja_045652, glysoja_045838, glysoja_045855, glysoja_045878, glysoja_045899, glysoja_046014, glysoja_046140, glysoja_046403, glysoja_046579, glysoja_046591, glysoja_046819, glysoja_047141, glysoja_047191, glysoja_047240, glysoja_047242, glysoja_047372, glysoja_047497, glysoja_047634, glysoja_047724,
glysoja_047741, glysoja_047831, glysoja_048150, glysoja_048398, glysoja_048475, glysoja_048579, glysoja_048593, glysoja_048735, glysoja_048744, glysoja_048799, glysoja_048873, glysoja_048994, glysoja_049060, glysoja_049162, glysoja_049211, glysoja_049218, glysoja_049372, glysoja_049431, glysoja_049468, glysoja_049508, glysoja_049562, glysoja_049995, glysoja_050142
